One subsystem of AGORA2 Aneurinibacillus aneurinilyticus ATCC 12856, a genome-scale metabolic model of Aneurinibacillus aneurinilyticus ATCC 12856, version 2.01: 9 reactions and 12 genes.

reaction | equation | compartment | EC | gene rule | PMID
glutamate-1-semialdehyde aminotransferase | L-Glutamate 1-semialdehyde <=> 5-Amino-4-oxopentanoate | cytosol | 5.4.3.8 | g.216026.CDS.331 or g.216026.CDS.4725 or g.216026.CDS.3760 | -
Porphobilinogen Synthase | 2 5-Amino-4-oxopentanoate => 2 H2O + H+ + Porphobilinogen | cytosol | 4.2.1.24 | g.216026.CDS.738 | -
Hydroxymethylbilane Synthase | H2O + 4 Porphobilinogen => Hydroxymethylbilane + 4 Ammonium | cytosol | 2.5.1.61, 4.3.1.8 | g.216026.CDS.115 | -
Uroporphyrinogen-Iii Synthase | Hydroxymethylbilane => H2O + Uroporphyrinogen III | cytosol | 4.2.1.75 | g.216026.CDS.4543 or g.216026.CDS.652 or g.216026.CDS.5569 | -
Uroporphyrinogen Decarboxylase (Uroporphyrinogen Iii) | 4 H+ + Uroporphyrinogen III => 4 CO2 + Coproporphyrinogen III | cytosol | 4.1.1.37 | g.216026.CDS.4792 | -
protoporphyrin hydrolase | 3 O2 + 2 Protoporphyrinogen IX => 6 H2O + 2 Protoporphyrin | cytosol | 1.3.3.4 | g.216026.CDS.4512 | -
Ferrochelatase, Cytosol | Fe2+ + Protoporphyrin => 2 H+ + Protoheme | cytosol | - | g.216026.CDS.4651 | -
Heme O synthase | Farnesyl diphosphate + H2O + Protoheme => Heme O + Diphosphate | cytosol | 2.5.1.- | g.216026.CDS.3270 | -
uroporphyrinogen decarboxylase (uroporphyrinogen I) | UroporphyrinogenI + 4 H+ => 4 CO2 + Coproporphyrinogen I | cytosol | 4.1.1.37 | g.216026.CDS.4792 | -

Subsystem: Heme synthesis